Selenocysteinyl-tRNA(Sec) biosynthesis in Legionella bozemanae

Class: Aminoacyl-tRNA biosynthesis. Proteins placed by automatic annotation (unreviewed entries).

Sub-pathway: L-seryl-tRNA(Sec) from L-serine and tRNA(Sec)
Step 1 of 1: serine--tRNA ligase (EC 6.1.1.11). Genes: serS (Lboz_0914, A0A0W0RUU1)
  tRNA(Sec) + L-serine + ATP = L-seryl-tRNA(Sec) + AMP + diphosphate + H(+) [RHEA:42580]
  tRNA(Ser) + L-serine + ATP = L-seryl-tRNA(Ser) + AMP + diphosphate + H(+) [RHEA:12292]
